Organism: Erigeron canadensis
Source: MapMan bin assignment (PLAZA 5.0)

Isochorismate synthase (1):
ECA247G0496

MapMan bin: Phytohormone action > salicylic acid > biosynthesis
Identifier: 11.8.1
Parent bin: Phytohormone action > salicylic acid
Child terms with annotated genes: Phytohormone action > salicylic acid > biosynthesis > isochorismate synthase (1)
